Phenylalanine, tyrosine and tryptophan biosynthesis - Dermacoccus nishinomiyaensis
KEGG pathway dni00400
Organism: Dermacoccus nishinomiyaensis (Prokaryotes > Bacteria > Actinomycetota > Dermacoccus)
Genes are placed on KEGG's reference pathway by orthology. The organism may not use every step.
Class: Metabolism > Amino acid metabolism

[Shikimate pathway, phosphoenolpyruvate + erythrose-4P => chorismate (module M00022, partly present)]
1. Phosphoenolpyruvate + D-Erythrose 4-phosphate => 2-Dehydro-3-deoxy-D-arabino-heptonate 7-phosphate. Phosphoenolpyruvate + D-Erythrose 4-phosphate + H2O <=> 2-Dehydro-3-deoxy-D-arabino-heptonate 7-phosphate + Orthophosphate (R01826, EC 2.5.1.54). Catalysed by 3-deoxy-7-phosphoheptulonate synthase: HX89_06190.
2. 2-Dehydro-3-deoxy-D-arabino-heptonate 7-phosphate => 3-Dehydroquinate. 2-Dehydro-3-deoxy-D-arabino-heptonate 7-phosphate <=> 3-Dehydroquinate + Orthophosphate (R03083, EC 4.2.3.4). Catalysed by 3-dehydroquinate synthase: HX89_08390.
3. 3-Dehydroquinate <=> 3-Dehydroshikimate. 3-Dehydroquinate <=> 3-Dehydroshikimate + H2O (R03084, EC 4.2.1.10). Catalysed by 3-dehydroquinate dehydratase II: HX89_02170.
4. 3-Dehydroshikimate <=> Shikimate. Shikimate + NADP+ <=> 3-Dehydroshikimate + NADPH + H+ (R02413, EC 1.1.1.25). Catalysed by shikimate dehydrogenase: HX89_08125.
5. Shikimate => Shikimate 3-phosphate. Reaction R02412. No gene is listed for this step.
6. Shikimate 3-phosphate <=> 5-O-(1-Carboxyvinyl)-3-phosphoshikimate. Phosphoenolpyruvate + Shikimate 3-phosphate <=> Orthophosphate + 5-O-(1-Carboxyvinyl)-3-phosphoshikimate (R03460, EC 2.5.1.19). Catalysed by 3-phosphoshikimate 1-carboxyvinyltransferase: HX89_04620.
7. 5-O-(1-Carboxyvinyl)-3-phosphoshikimate => Chorismate. 5-O-(1-Carboxyvinyl)-3-phosphoshikimate <=> Chorismate + Orthophosphate (R01714, EC 4.2.3.5). Catalysed by chorismate synthase: HX89_08400.

[Tryptophan biosynthesis, chorismate => tryptophan (module M00023, partly present)]
1. Chorismate => Anthranilate. Chorismate + Ammonia <=> Anthranilate + Pyruvate + H2O (R00985, EC 4.1.3.27). Catalysed by anthranilate synthase component I: HX89_08190. Alternatively: Chorismate + L-Glutamine <=> Anthranilate + Pyruvate + L-Glutamate (R00986, EC 4.1.3.27). Catalysed by anthranilate synthase component I: HX89_08190.
2. Anthranilate <=> N-(5-Phospho-D-ribosyl)anthranilate. Reaction R01073. No gene is listed for this step.
3. N-(5-Phospho-D-ribosyl)anthranilate <=> 1-(2-Carboxyphenylamino)-1-deoxy-D-ribulose 5-phosphate (R03509, EC 5.3.1.24). Catalysed by phosphoribosyl isomerase A: HX89_08720.
4. 1-(2-Carboxyphenylamino)-1-deoxy-D-ribulose 5-phosphate <=> Indoleglycerol phosphate. 1-(2-Carboxyphenylamino)-1-deoxy-D-ribulose 5-phosphate <=> Indoleglycerol phosphate + CO2 + H2O (R03508, EC 4.1.1.48). Catalysed by indole-3-glycerol phosphate synthase: HX89_08175.
5. Indoleglycerol phosphate <=> L-Tryptophan. L-Serine + Indoleglycerol phosphate <=> L-Tryptophan + D-Glyceraldehyde 3-phosphate + H2O (R02722, EC 4.2.1.20). Catalysed by tryptophan synthase alpha chain: HX89_08165; tryptophan synthase beta chain: HX89_08170.

[Phenylalanine biosynthesis, chorismate => phenylpyruvate => phenylalanine (module M00024, partly present)]
1. Chorismate <=> Prephenate (R01715, EC 5.4.99.5). Catalysed by chorismate mutase: HX89_12165.
2. Prephenate => Phenylpyruvate. Prephenate <=> Phenylpyruvate + H2O + CO2 (R01373, EC 4.2.1.51). Catalysed by prephenate dehydratase: HX89_01765.
3. Phenylpyruvate <=> L-Phenylalanine. L-Phenylalanine + 2-Oxoglutarate <=> Phenylpyruvate + L-Glutamate (R00694, EC 2.6.1.9). Catalysed by histidinol-phosphate aminotransferase: HX89_02105, HX89_08740.

[Tyrosine biosynthesis, chorismate => HPP => tyrosine (module M00025, partly present)]
1. Chorismate <=> Prephenate. Reaction R01715 (HX89_12165), as in step 1 of module M00024.
2. Prephenate <=> 3-(4-Hydroxyphenyl)pyruvate. Prephenate + NAD+ <=> 3-(4-Hydroxyphenyl)pyruvate + CO2 + NADH + H+ (R01728, EC 1.3.1.12). Catalysed by prephenate dehydrogenase: HX89_06905.
3. 3-(4-Hydroxyphenyl)pyruvate <=> L-Tyrosine. L-Tyrosine + 2-Oxoglutarate <=> 3-(4-Hydroxyphenyl)pyruvate + L-Glutamate (R00734, EC 2.6.1.9). Catalysed by histidinol-phosphate aminotransferase: HX89_02105, HX89_08740.

[Further reactions]
* L-Arogenate => L-Phenylalanine. L-Arogenate <=> L-Phenylalanine + H2O + CO2 (R00691, EC 4.2.1.51). Catalysed by prephenate dehydratase: HX89_01765.
* Indoleglycerol phosphate <=> Indole. Indoleglycerol phosphate <=> Indole + D-Glyceraldehyde 3-phosphate (R02340, EC 4.2.1.20). Catalysed by tryptophan synthase alpha chain: HX89_08165; tryptophan synthase beta chain: HX89_08170.
* Indole => L-Tryptophan. L-Serine + Indole <=> L-Tryptophan + H2O (R00674, EC 4.2.1.20). Catalysed by tryptophan synthase alpha chain: HX89_08165; tryptophan synthase beta chain: HX89_08170.
